bile acids 3-O-epimerization in Roseitalea porphyridii
Subsystem of Roseitalea-porphyridii (paromita98/RECONSTRUCTION-OF-GENOME-SCALE-METABOLIC-MODEL), a genome-scale metabolic model of Roseitalea porphyridii. It holds 10 reactions.

1. 3alpha-Hydroxy-5beta-cholanate:NAD+ oxidoreductase (rxn02890_c0), EC 1.1.1.52
   NAD + Lithocholate <=> H+ + NADH + 3-Oxo-5beta-cholanate  (cytosol)
   KEGG R04139; MetaNetX MNXR108682

2. 3beta-hydroxycholanate 3-dehydrogenase (NAD+) forming isoLCA (rxn41954_c0), EC 1.1.1.391
   NAD + Isolithocholate <=> H+ + NADH + 3-Oxo-5beta-cholanate  (cytosol)

3. 3beta-hydroxycholanate 3-dehydrogenase (NADP+) forming isoLCA (rxn42689_c0), EC 1.1.1.393
   NADP + Isolithocholate <=> H+ + NADPH + 3-Oxo-5beta-cholanate  (cytosol)

4. 3,7,12-trioxo-5beta-cholanate dehydrogenase (rxn21854_c0), EC 1.1.1.52
   NAD + Cholate <=> H+ + NADH + (5beta,7alpha,12alpha)-7,12-dihydroxy-3-oxocholan-24-oate  (cytosol)

5. 3beta-hydroxysteroid dehydrogenase (rxn21855_c0), EC 1.1.1.391
   H+ + NADH + (5beta,7alpha,12alpha)-7,12-dihydroxy-3-oxocholan-24-oate <=> NAD + (3beta,5beta,7alpha,12alpha)-3,7,12-trihydroxycholan-24-oate  (cytosol)

6. 3beta-hydroxycholanate 3-dehydrogenase (NAD+) forming isoDCA (rxn42927_c0)
   NAD + 3beta,12alpha-dihydroxy-5beta-cholan-24-oate <=> H+ + NADH + (5beta,12alpha)-12-hydroxy-3-oxocholan-24-oate  (cytosol)

7. 3alpha-hydroxycholanate dehydrogenase (NAD+) utilizing DCA (rxn45097_c0), EC 1.1.1.52
   NAD + Deoxycholate <=> H+ + NADH + (5beta,12alpha)-12-hydroxy-3-oxocholan-24-oate  (cytosol)

8. 3beta-hydroxycholanate 3-dehydrogenase (NADP+) forming isoDCA (rxn48035_c0), EC 1.1.1.393
   NADP + 3beta,12alpha-dihydroxy-5beta-cholan-24-oate <=> H+ + NADPH + (5beta,12alpha)-12-hydroxy-3-oxocholan-24-oate  (cytosol)

9. 3-alpha hydroxysteroid dehydrogenase, NAD+ dependent (rxn90075_c0), EC 1.1.1.52
   NAD [cytosol] + Cholate [extracellular space] <=> H+ [cytosol] + NADH [cytosol] + (5beta,7alpha,12alpha)-7,12-dihydroxy-3-oxocholan-24-oate [extracellular space]

10. 3-beta hydroxysteroid dehydrogenase, NAD+ dependent (rxn90076_c0), EC 1.1.1.391
   H+ [cytosol] + NADH [cytosol] + (5beta,7alpha,12alpha)-7,12-dihydroxy-3-oxocholan-24-oate [extracellular space] <=> NAD [cytosol] + (3beta,5beta,7alpha,12alpha)-3,7,12-trihydroxycholan-24-oate [extracellular space]